Organism: Ooceraea biroi. Proteins placed by automatic annotation (unreviewed entries).

Member: glycerol-3-phosphate dehydrogenase (NAD(+)) (EC 1.1.1.8). Genes: X777_07446 (A0A026X315), X777_07448 (A0A026X5E1)
  sn-glycerol 3-phosphate + NAD(+) = dihydroxyacetone phosphate + NADH + H(+) [RHEA:11092]

Pathway: alpha-glycerophosphate cycle (phospholipid metabolism) in Ooceraea biroi.
